One subsystem of AGORA2 Rhizobium giardinii bv giardinii H152, a genome-scale metabolic model of Rhizobium giardinii bv giardinii H152, version 2.01: 5 reactions and 9 genes.

1. protocatechuate 3,4-dioxygenase, EC 1.13.11.3
   Protocatechuate + O2 -> 3-Carboxy-cis,cis-muconate + 2 H+  (cytosol)
   Genes: A3AY_RS0101045 or A3AY_RS0101040

2. 2-Carboxy-2,5-dihydro-5-oxofuran-2-acetate lyase (decyclizing), EC 5.5.1.2
   2-Carboxy-2,5-dihydro-5-oxofuran-2-acetate <-> 3-Carboxy-cis,cis-muconate + H+  (cytosol)
   Genes: A3AY_RS0101050

3. catechol 1,2-dioxygenase, EC 1.13.11.1
   Catechol + O2 -> cis,cis-Muconate + H+  (cytosol)
   Genes: A3AY_RS0107160

4. 4-carboxymuconolactone decarboxylase, EC 4.1.1.44
   2-Carboxy-2,5-dihydro-5-oxofuran-2-acetate + H+ -> 5-Oxo-4,5-dihydrofuran-2-acetate + CO2  (cytosol)
   Genes: A3AY_RS0127360 or A3AY_RS0127620 or A3AY_RS0101035

5. 3-oxoadipate enol-lactone hydrolase, EC 3.1.1.24
   5-Oxo-4,5-dihydrofuran-2-acetate + H2O -> 3-Oxoadipate + H+  (cytosol)
   Genes: A3AY_RS0115905 or A3AY_RS0101030

Genes: A3AY_RS0101045, A3AY_RS0101040, A3AY_RS0107160, A3AY_RS0127360, A3AY_RS0127620, A3AY_RS0101035, A3AY_RS0115905, A3AY_RS0101030, A3AY_RS0101050

Subsystem: Benzoate degradation